Organism: Arabis alpina
Source: PlantRegMap
Method: promoter motif matches that lie in conserved elements or pass the FunTFBS conservation filter

Targets with a functional binding site (FunTFBS) (9):
AALP_AA6G301100 AALP_AA1G068100 AALP_AA3G047500 AALP_AA5G076200 AALP_AA3G305300 AALP_AA5G076100 AALP_AA8G427000 AALP_AA6G301000 AALP_AA7G211800

Targets with a motif in a conserved element (112):
AALP_AA5G036200, AALP_AA8G288600, AALP_AA8G075200, AALP_AA1G221100, AALP_AA2G152600, AALP_AA3G038100, AALP_AA2G260800, AALP_AA1G153000, AALP_AA8G339500, AALP_AA4G108000, AALP_AA1G270300, AALP_AA2G077200, AALP_AA3G135900, AALP_AA3G094200, AALP_AA3G076600, AALP_AA3G050700, AALP_AA7G031600, AALP_AA8G150600, AALP_AA6G355600, AALP_AA3G064700, AALP_AA2G047000, AALP_AA3G094100, AALP_AA3G205000, AALP_AA4G007000, AALP_AA1G153100,
AALP_AA8G159000, AALP_AA8G486500, AALP_AAs47289U000400, AALP_AA2G252400, AALP_AA7G020000, AALP_AA3G180400, AALP_AA4G002200, AALP_AA8G026400, AALP_AA7G154500, AALP_AA8G098900, AALP_AA8G168000, AALP_AA8G293500, AALP_AA3G051700, AALP_AA2G177300, AALP_AA1G111200, AALP_AA7G012700, AALP_AA5G045400, AALP_AA1G195600, AALP_AA4G029300, AALP_AA2G114900, AALP_AA8G097000, AALP_AA8G398000, AALP_AA6G317500, AALP_AA1G081500, AALP_AA8G079300,
AALP_AAs62367U000300, AALP_AA2G252500, AALP_AA7G100700, AALP_AA3G093000, AALP_AA4G006600, AALP_AA5G149600, AALP_AA8G405100, AALP_AA8G026800, AALP_AA6G018400, AALP_AA8G390400, AALP_AA7G019600, AALP_AA7G264200, AALP_AAs51353U000500, AALP_AA3G076500, AALP_AA3G044400, AALP_AA8G333600, AALP_AA7G163100, AALP_AA8G378300, AALP_AA4G017900, AALP_AA4G266300, AALP_AA8G158900, AALP_AA8G284200, AALP_AA2G224000, AALP_AA3G013300, AALP_AA6G044900,
AALP_AA8G421800, AALP_AA2G064500, AALP_AA3G000100, AALP_AA8G484900, AALP_AA6G285400, AALP_AA4G139900, AALP_AA8G023900, AALP_AA2G168600, AALP_AA8G079800, AALP_AA5G068700, AALP_AA7G102100, AALP_AA4G029600, AALP_AA8G006300, AALP_AA3G038800, AALP_AA3G031700, AALP_AA8G484600, AALP_AA1G187400, AALP_AA6G099900, AALP_AA1G027800, AALP_AA2G217400, AALP_AA2G025200, AALP_AA3G151900, AALP_AA2G139900, AALP_AA3G329300, AALP_AA1G132100,
AALP_AA8G160900, AALP_AA3G220400, AALP_AA8G001200, AALP_AA3G079100, AALP_AA5G220800, AALP_AA6G129700, AALP_AA6G312000, AALP_AA1G281200, AALP_AA8G452800, AALP_AA3G233300, AALP_AA6G045000, AALP_AA5G252400

Regulon: AALP_AA8G488300 targets
